Organism: Citrus clementina
Source: MapMan bin assignment (PLAZA 5.0)

Nuclease (1):
- LOC18048139 (decapping nuclease DXO homolog, chloroplastic)

Exoribonuclease (1):
LOC18042431

MapMan bin: RNA processing > RNA surveillance > non-canonical RNA decapping and decay
Identifier: 16.4.3
Parent bin: RNA processing > RNA surveillance
Child terms with annotated genes: RNA processing > RNA surveillance > non-canonical RNA decapping and decay > decapping nuclease (DXO1) (1); RNA processing > RNA surveillance > non-canonical RNA decapping and decay > exoribonuclease (RAT1/XRN2) (1)
